One carbon pool by folate - Suicoccus acidiformans
KEGG pathway abae00670
Organism: Suicoccus acidiformans (Prokaryotes > Bacteria > Bacilli > Suicoccus)
Derived from the reference map by orthology, which does not show that the pathway is active here.
Class: Metabolism > Metabolism of cofactors and vitamins

C1-unit interconversion, prokaryotes (module M00140, complete in this genome)
1) Tetrahydrofolate <=> 5,10-Methylenetetrahydrofolate. 5,10-Methylenetetrahydrofolate + Glycine + H2O <=> Tetrahydrofolate + L-Serine (R00945, EC 2.1.2.1). Catalysed by glycine hydroxymethyltransferase: glyA (CL176_09420).
2) 5,10-Methylenetetrahydrofolate <=> 5,10-Methenyltetrahydrofolate. 5,10-Methylenetetrahydrofolate + NADP+ <=> 5,10-Methenyltetrahydrofolate + NADPH (R01220, EC 1.5.1.5). Catalysed by methylenetetrahydrofolate dehydrogenase (NADP+) / methenyltetrahydrofolate cyclohydrolase: CL176_05800.
3) 5,10-Methenyltetrahydrofolate <=> 10-Formyltetrahydrofolate. 5,10-Methenyltetrahydrofolate + H2O <=> 10-Formyltetrahydrofolate + H+ (R01655, EC 3.5.4.9). Catalysed by methylenetetrahydrofolate dehydrogenase (NADP+) / methenyltetrahydrofolate cyclohydrolase: CL176_05800.
4) 10-Formyltetrahydrofolate <=> Tetrahydrofolate. Tetrahydrofolate + Formate + ATP <=> ADP + Orthophosphate + 10-Formyltetrahydrofolate (R00943, EC 6.3.4.3). Catalysed by formate--tetrahydrofolate ligase: CL176_06025.

Further reactions
5,10-Methylenetetrahydrofolate <=> Dihydrofolate. dUMP + 5,10-Methylenetetrahydrofolate <=> Dihydrofolate + dTMP (R02101, EC 2.1.1.45). Catalysed by thymidylate synthase: CL176_01300.
Dihydrofolate <=> Tetrahydrofolate. Tetrahydrofolate + NAD+ <=> Dihydrofolate + NADH + H+ (R00936, EC 1.5.1.3). Catalysed by dihydrofolate reductase: CL176_01305.
Dihydrofolate <=> Tetrahydrofolate. Tetrahydrofolate + NADP+ <=> Dihydrofolate + NADPH + H+ (R00939, EC 1.5.1.3). Catalysed by dihydrofolate reductase: CL176_01305.
Folinic acid => 5,10-Methenyltetrahydrofolate. ATP + Folinic acid + H+ <=> ADP + Orthophosphate + 5,10-Methenyltetrahydrofolate (R02301, EC 6.3.3.2). Catalysed by 5-formyltetrahydrofolate cyclo-ligase: CL176_07695.
5,10-Methenyltetrahydrofolate => Tetrahydrofolate. 5'-Phosphoribosylglycinamide + 5,10-Methenyltetrahydrofolate + H2O <=> 5'-Phosphoribosyl-N-formylglycinamide + Tetrahydrofolate (R04326, EC 2.1.2.2). Catalysed by phosphoribosylglycinamide formyltransferase 1: CL176_01560.
10-Formyltetrahydrofolate => Tetrahydrofolate. L-Methionyl-tRNA + 10-Formyltetrahydrofolate <=> Tetrahydrofolate + N-Formylmethionyl-tRNA (R03940, EC 2.1.2.9). Catalysed by methionyl-tRNA formyltransferase: CL176_06075.
10-Formyltetrahydrofolate <=> Tetrahydrofolate. 10-Formyltetrahydrofolate + 5'-Phosphoribosylglycinamide <=> Tetrahydrofolate + 5'-Phosphoribosyl-N-formylglycinamide (R04325, EC 2.1.2.2). Catalysed by phosphoribosylglycinamide formyltransferase 1: CL176_01560.
10-Formyltetrahydrofolate <=> Tetrahydrofolate. 10-Formyltetrahydrofolate + 1-(5'-Phosphoribosyl)-5-amino-4-imidazolecarboxamide <=> Tetrahydrofolate + 1-(5'-Phosphoribosyl)-5-formamido-4-imidazolecarboxamide (R04560, EC 2.1.2.3). Catalysed by phosphoribosylaminoimidazolecarboxamide formyltransferase / IMP cyclohydrolase: purH (CL176_01565).
Folate => Tetrahydrofolate. Tetrahydrofolate + 2 NAD+ <=> Folate + 2 NADH + 2 H+ (R00937, EC 1.5.1.3). Catalysed by dihydrofolate reductase: CL176_01305.
Folate => Tetrahydrofolate. Tetrahydrofolate + 2 NADP+ <=> Folate + 2 NADPH + 2 H+ (R00940, EC 1.5.1.3). Catalysed by dihydrofolate reductase: CL176_01305.
Folate <=> Dihydrofolate. Dihydrofolate + NAD+ <=> Folate + NADH + H+ (R02235, EC 1.5.1.3). Catalysed by dihydrofolate reductase: CL176_01305.
Folate <=> Dihydrofolate. Dihydrofolate + NADP+ <=> Folate + NADPH + H+ (R02236, EC 1.5.1.3). Catalysed by dihydrofolate reductase: CL176_01305.

Modules complete in this genome
C1-unit interconversion, prokaryotes (M00140)
